Pathway: Amino sugar and nucleotide sugar metabolism - Erwinia tracheiphila
KEGG pathway etp00520
Organism: Erwinia tracheiphila (Prokaryotes > Bacteria > Enterobacteria > Erwinia)
Genes are placed on KEGG's reference pathway by orthology. The organism may not use every step.
Only part of this genome's gene assignments is listed here.
Class: Metabolism > Glycan biosynthesis and metabolism

UDP-MurNAc biosynthesis, Fru-6P => UDP-MurNAc (module M00995, complete in this genome):
1) D-Fructose 6-phosphate => D-Glucosamine 6-phosphate. L-Glutamine + D-Fructose 6-phosphate <=> L-Glutamate + D-Glucosamine 6-phosphate (R00768, EC 2.6.1.16). Catalysed by glutamine---fructose-6-phosphate transaminase (isomerizing): glmS (LU633_00535).
2) D-Glucosamine 6-phosphate <=> alpha-D-Glucosamine 1-phosphate. alpha-D-Glucosamine 1-phosphate <=> D-Glucosamine 6-phosphate (R02060, EC 5.4.2.10). Catalysed by phosphoglucosamine mutase: glmM (LU633_03885).
3) alpha-D-Glucosamine 1-phosphate => N-Acetyl-alpha-D-glucosamine 1-phosphate. Acetyl-CoA + alpha-D-Glucosamine 1-phosphate <=> CoA + N-Acetyl-alpha-D-glucosamine 1-phosphate (R05332, EC 2.3.1.157). Catalysed by bifunctional UDP-N-acetylglucosamine pyrophosphorylase / glucosamine-1-phosphate N-acetyltransferase: glmU (LU633_00530).
4) N-Acetyl-alpha-D-glucosamine 1-phosphate => UDP-N-acetyl-alpha-D-glucosamine. UTP + N-Acetyl-alpha-D-glucosamine 1-phosphate <=> Diphosphate + UDP-N-acetyl-alpha-D-glucosamine (R00416, EC 2.7.7.23). Catalysed by bifunctional UDP-N-acetylglucosamine pyrophosphorylase / glucosamine-1-phosphate N-acetyltransferase: glmU.
5) UDP-N-acetyl-alpha-D-glucosamine => UDP-N-acetyl-3-(1-carboxyvinyl)-D-glucosamine. Phosphoenolpyruvate + UDP-N-acetyl-alpha-D-glucosamine <=> UDP-N-acetyl-3-(1-carboxyvinyl)-D-glucosamine + Orthophosphate (R00660, EC 2.5.1.7). Catalysed by UDP-N-acetylglucosamine 1-carboxyvinyltransferase: murA (LU633_03805).
6) UDP-N-acetyl-3-(1-carboxyvinyl)-D-glucosamine => UDP-N-acetylmuramate. UDP-N-acetylmuramate + NAD+ <=> UDP-N-acetyl-3-(1-carboxyvinyl)-D-glucosamine + NADH + H+ (R03191, EC 1.3.1.98). Catalysed by UDP-N-acetylmuramate dehydrogenase: murB (LU633_23730). Alternatively: UDP-N-acetylmuramate + NADP+ <=> UDP-N-acetyl-3-(1-carboxyvinyl)-D-glucosamine + NADPH + H+ (R03192, EC 1.3.1.98). Catalysed by UDP-N-acetylmuramate dehydrogenase: murB.

UDP-Glc biosynthesis, Glc => UDP-Glc (module M00549, complete in this genome):
1) alpha-D-Glucose => alpha-D-Glucose 6-phosphate. ATP + alpha-D-Glucose <=> ADP + alpha-D-Glucose 6-phosphate (R01786, EC 2.7.1.2). Catalysed by glucokinase: glk (LU633_19615); glucokinase: LU633_01305.
2) alpha-D-Glucose 6-phosphate <=> D-Glucose 1-phosphate. D-Glucose 1-phosphate <=> alpha-D-Glucose 6-phosphate (R00959, EC 5.4.2.2). Catalysed by phosphoglucomutase: pgm (LU633_08900).
3) D-Glucose 1-phosphate <=> UDP-glucose. UTP + D-Glucose 1-phosphate <=> Diphosphate + UDP-glucose (R00289, EC 2.7.7.9). Catalysed by UTP--glucose-1-phosphate uridylyltransferase: galU (LU633_12150), galF (LU633_16570).

UDP-Gal biosynthesis, Gal => UDP-Gal (module M00554, complete in this genome):
1) alpha-D-Galactose => alpha-D-Galactose 1-phosphate. ATP + alpha-D-Galactose <=> ADP + alpha-D-Galactose 1-phosphate (R01092, EC 2.7.1.6). Catalysed by galactokinase: galK (LU633_09120).
2) alpha-D-Galactose 1-phosphate <=> UDP-alpha-D-galactose. UDP-glucose + alpha-D-Galactose 1-phosphate <=> D-Glucose 1-phosphate + UDP-alpha-D-galactose (R00955, EC 2.7.7.12). Catalysed by UDPglucose--hexose-1-phosphate uridylyltransferase: galT (LU633_09125).

UDP-GlcA/GalA biosynthesis, UDP-Glc => UDP-GlcA => UDP-GalA (module M00999, complete in this genome):
1) UDP-glucose => UDP-glucuronate. UDP-glucose + H2O + 2 NAD+ <=> UDP-glucuronate + 2 NADH + 2 H+ (R00286, EC 1.1.1.22). Catalysed by UDPglucose 6-dehydrogenase: LU633_12155.
2) UDP-glucuronate <=> UDP-D-galacturonate (R01385, EC 5.1.3.6). Catalysed by UDP-glucuronate 4-epimerase: LU633_12160.

Further reactions:
- 1,6-Anhydro-N-acetyl-beta-muramate => N-Acetylmuramic acid 6-phosphate. ATP + 1,6-Anhydro-N-acetyl-beta-muramate + H2O <=> ADP + N-Acetylmuramic acid 6-phosphate (R12755, EC 2.7.1.170). Catalysed by anhydro-N-acetylmuramic acid kinase: anmK (LU633_13990).
- UDP-glucose <=> UDP-alpha-D-galactose (R00291, EC 5.1.3.2). Catalysed by UDP-glucose 4-epimerase: galE (LU633_16565).
- D-Glucosamine 6-phosphate => D-Fructose 6-phosphate. D-Glucosamine 6-phosphate + H2O <=> D-Fructose 6-phosphate + Ammonia (R00765, EC 3.5.99.6). Catalysed by glucosamine-6-phosphate deaminase: nagB (LU633_08830).
- UDP-N-acetyl-alpha-D-glucosamine <=> UDP-N-acetyl-D-mannosamine (R00420, EC 5.1.3.14). Catalysed by UDP-N-acetylglucosamine 2-epimerase (non-hydrolysing): wecB (LU633_24970).
- N-Acetyl-D-glucosamine 6-phosphate => D-Glucosamine 6-phosphate. N-Acetyl-D-glucosamine 6-phosphate + H2O <=> D-Glucosamine 6-phosphate + Acetate (R02059, EC 3.5.1.25). Catalysed by N-acetylglucosamine-6-phosphate deacetylase: nagA (LU633_08825).
- N-Acetyl-D-glucosamine => N-Acetyl-D-glucosamine 6-phosphate. Protein N(pi)-phospho-L-histidine + N-Acetyl-D-glucosamine <=> Protein histidine + N-Acetyl-D-glucosamine 6-phosphate (R05199, EC 2.7.1.193). Catalysed by sugar PTS system EIIA component: crr (LU633_18090); N-acetylglucosamine PTS system EIICBA or EIICB component: nagE (LU633_08835).
- Chitobiose => N-Acetyl-D-glucosamine. Chitobiose + H2O <=> 2 N-Acetyl-D-glucosamine (R00022, EC 3.2.1.52). Catalysed by beta-N-acetylhexosaminidase: nagZ (LU633_10060); hexosaminidase: LU633_08855.
- N-Acetylmuramic acid 6-phosphate <=> N-Acetyl-D-glucosamine 6-phosphate. (R)-Lactate + N-Acetyl-D-glucosamine 6-phosphate <=> N-Acetylmuramic acid 6-phosphate + H2O (R08555, EC 4.2.1.126). Catalysed by N-acetylmuramic acid 6-phosphate etherase: murQ (LU633_07155).
- N-Acetylmuramate => N-Acetylmuramic acid 6-phosphate. N-Acetylmuramate + Protein N(pi)-phospho-L-histidine <=> N-Acetylmuramic acid 6-phosphate + Protein histidine (R08559, EC 2.7.1.192). Catalysed by sugar PTS system EIIA component: crr.
- alpha-D-Glucose 6-phosphate <=> beta-D-Fructose 6-phosphate (R02740, EC 5.3.1.9). Catalysed by glucose-6-phosphate isomerase: pgi (LU633_24595).
- alpha-D-Glucose 6-phosphate <=> D-Fructose 6-phosphate (R13199, EC 5.3.1.9). Catalysed by glucose-6-phosphate isomerase: pgi.
- D-Glucose 1-phosphate <=> CDP-glucose. CTP + D-Glucose 1-phosphate <=> Diphosphate + CDP-glucose (R00956, EC 2.7.7.33). Catalysed by glucose-1-phosphate cytidylyltransferase: rfbF (LU633_11070).
- D-Glucose 1-phosphate => dTDP-glucose. dTTP + D-Glucose 1-phosphate <=> Diphosphate + dTDP-glucose (R02328, EC 2.7.7.24). Catalysed by glucose-1-phosphate thymidylyltransferase: rfbA (LU633_16535).
- D-Fructose => D-Fructose 6-phosphate. ATP + D-Fructose <=> ADP + D-Fructose 6-phosphate (R00760, EC 2.7.1.4). Catalysed by fructokinase: LU633_20595.
- D-Glucose => alpha-D-Glucose 6-phosphate. Protein N(pi)-phospho-L-histidine + D-Glucose <=> Protein histidine + alpha-D-Glucose 6-phosphate (R02738, EC 2.7.1.199). Catalysed by sugar PTS system EIIA component: crr; glucose PTS system EIICB or EIICBA component: ptsG (LU633_10035).

Modules complete in this genome:
- UDP-Glc biosynthesis, Glc => UDP-Glc (M00549)
- UDP-Gal biosynthesis, Gal => UDP-Gal (M00554)
- UDP-GlcNAc biosynthesis, prokaryotes, Fru-6P => UDP-GlcNAc (M00909)
- UDP-MurNAc biosynthesis, Fru-6P => UDP-MurNAc (M00995)
- UDP-GlcA/GalA biosynthesis, UDP-Glc => UDP-GlcA => UDP-GalA (M00999)
